One subsystem of EMBL GEMs Domibacillus tundrae PAMC 80007, a genome-scale metabolic model of Domibacillus tundrae PAMC 80007: 3 reactions and 2 genes.
The model file names no subsystems; reactions are grouped by the subsystem or pathway that their identifiers have in BiGG, VMH, KEGG or MetaCyc, so a group may be only a fragment of its pathway.

1. Glycerate kinase, EC 2.7.1.31
   ATP + (R)-Glycerate => 3-Phospho-D-glycerate + ADP + H+  (cytosol)
   Genes: WP_046180770.1

2. Glycolate dehydrogenase (NAD), EC 1.1.1.79
   Glyoxylate + H+ + NADH => Glycolate + NAD+  (cytosol)
   Genes: WP_046180078.1

3. Glycolate dehydrogenase (NADP), EC 1.1.1.79
   Glyoxylate + H+ + NADPH => Glycolate + NADP+  (cytosol)
   Genes: WP_046180078.1

Genes: WP_046180770.1, WP_046180078.1

Subsystem: Glyoxylate Metabolism